Vesicle trafficking > post-Golgi trafficking > coat protein recruiting > ARF-GTPase activation > class IV ARF-GAP protein
Digitaria exilis, MapMan bin assignment (PLAZA 5.0)

Identifier: 22.3.2.3.4
Parent bin: Vesicle trafficking > post-Golgi trafficking > coat protein recruiting > ARF-GTPase activation

Genes assigned to this bin (2):
- Dexi5B01G0030690
- Dexi5A01G0030380
